# HSF2BP
Organism: Homo sapiens
Evidence: text mining, prediction, high-throughput screens or automatic expansion of pathway diagrams; not curated as such by hand
Identifier: O75031
Protein name: Heat shock factor 2-binding protein

Text-mined or predicted regulation:
- Transcription factors without a cited paper, each regulates transcription of HSF2BP: CEBPA, CTCF, EGR1, ESR1, ETS1, FOXA1, FOXP1, GATA2, GATA3, HNF4A, MITF, PRDM14, SOX2, STAT1, TFAP2C [PAZAR, DoRothEA confidence D]; E2F1 [ENCODE-proximal, PAZAR, DoRothEA confidence D]; E2F6, MAX, TCF4 [ENCODE-proximal]; TP53 [HOCOMOCO, JASPAR, PAZAR, DoRothEA confidence C]